Organism: Mucor plumbeus. Proteins placed by automatic annotation (unreviewed entries).

Sub-pathway: CO(2) and NH(3) from urea (urease route)
Step 1 of 1: urease (EC 3.5.1.5). Genes: INT46_002342 (A0A8H7QPY1)
  urea + 2 H2O + H(+) = hydrogencarbonate + 2 NH4(+) [RHEA:20557]

Not placed at a step:
Other members. Genes: INT46_000823 (A0A8H7RNA0)

Pathway: urea degradation (nitrogen metabolism) in Mucor plumbeus.
